Glycerol degradation via glycerol kinase pathway in Reinekea marinisedimentorum

Class: Polyol metabolism. Proteins placed by automatic annotation (unreviewed entries).

Sub-pathway: sn-glycerol 3-phosphate from glycerol
Step 1 of 1: glycerol kinase (EC 2.7.1.30). Genes: glpK (BCF53_11154, A0A4R3I4F3)
  glycerol + ATP = sn-glycerol 3-phosphate + ADP + H(+) [RHEA:21644]
